Thiamine diphosphate biosynthesis in Sphaerochaeta globosa str. Buddy

Class: Cofactor biosynthesis. Proteins placed by automatic annotation (unreviewed entries).

Member: tRNA uracil 4-sulfurtransferase (EC 2.8.1.4). Genes: thiI (SpiBuddy_1326, F0RVT9)
  [ThiI sulfur-carrier protein]-S-sulfanyl-L-cysteine + a uridine in tRNA + 2 reduced [2Fe-2S]-[ferredoxin] + ATP + H(+) = [ThiI sulfur-carrier protein]-L-cysteine + a 4-thiouridine in tRNA + 2 oxidized [2Fe-2S]-[ferredoxin] + AMP + diphosphate [RHEA:24176]
  [ThiS sulfur-carrier protein]-C-terminal Gly-Gly-AMP + S-sulfanyl-L-cysteinyl-[cysteine desulfurase] + AH2 = [ThiS sulfur-carrier protein]-C-terminal-Gly-aminoethanethioate + L-cysteinyl-[cysteine desulfurase] + A + AMP + 2 H(+) [RHEA:43340]
